Organism: Falsiroseomonas stagni DSM 19981. Proteins placed by automatic annotation (unreviewed entries).

Sub-pathway: adenosylcobalamin from cob(II)yrinate a,c-diamide
Step 2 of 7: corrinoid adenosyltransferase (EC 2.5.1.17). Genes: SAMN02745775_1011213 (A0A1I3YE42)
  2 cob(II)yrinate a,c diamide + reduced [electron-transfer flavoprotein] + 2 ATP = 2 adenosylcob(III)yrinate a,c-diamide + 2 triphosphate + oxidized [electron-transfer flavoprotein] + 3 H(+) [RHEA:11528]
  2 cob(II)alamin + reduced [electron-transfer flavoprotein] + 2 ATP = 2 adenosylcob(III)alamin + 2 triphosphate + oxidized [electron-transfer flavoprotein] + 3 H(+) [RHEA:28671]

Pathway: adenosylcobalamin biosynthesis (cofactor biosynthesis) in Falsiroseomonas stagni DSM 19981.
